Protein translocation > endoplasmic reticulum > co-translational insertion system
Populus trichocarpa, MapMan bin assignment (PLAZA 5.0)

Identifier: 23.3.1
Parent bin: Protein translocation > endoplasmic reticulum
Child terms with annotated genes: Protein translocation > endoplasmic reticulum > co-translational insertion system > SRP (signal recognition particle) complex (10); Protein translocation > endoplasmic reticulum > co-translational insertion system > SRP (signal recognition particle) receptor complex (4); Protein translocation > endoplasmic reticulum > co-translational insertion system > Sec61 subcomplex (11); Protein translocation > endoplasmic reticulum > co-translational insertion system > accessory component Sec62 (2); Protein translocation > endoplasmic reticulum > co-translational insertion system > accessory component Sec63 (2); Protein translocation > endoplasmic reticulum > co-translational insertion system > accessory component TPR7 (2)

Protein translocation > endoplasmic reticulum > co-translational insertion system > SRP (signal recognition particle) complex (10):
- LOC7493484 (signal recognition particle 19 kDa protein)
- LOC7454329 (signal recognition particle 9 kDa protein)
- LOC7487461 (signal recognition particle 54 kDa protein 2)
- LOC7467986 (signal recognition particle 54 kDa protein 2)
- LOC7457578 (uncharacterized LOC7457578)
- LOC7462510 (signal recognition particle 19 kDa protein)
- LOC7454597 (uncharacterized LOC7454597)
- LOC7491965 (uncharacterized LOC7491965)
- LOC7471995 (signal recognition particle 9 kDa protein)
- LOC18104573 (signal recognition particle 14 kDa protein)

Protein translocation > endoplasmic reticulum > co-translational insertion system > SRP (signal recognition particle) receptor complex (4):
- LOC7465965 (uncharacterized LOC7465965)
- LOC7489441 (uncharacterized LOC7489441)
- LOC7490644 (uncharacterized LOC7490644)
- Potri.009G001600

Protein translocation > endoplasmic reticulum > co-translational insertion system > Sec61 subcomplex (11):
LOC7495791, LOC7472340, LOC18107208, LOC7454559, LOC7453947, LOC7454723, LOC18103368, LOC18101968, LOC7462311, LOC18095452, LOC18105174

Protein translocation > endoplasmic reticulum > co-translational insertion system > accessory component Sec62 (2):
- LOC7465146 (translocation protein sec62)
- LOC7467370 (uncharacterized LOC7467370)

Protein translocation > endoplasmic reticulum > co-translational insertion system > accessory component Sec63 (2):
LOC7468349, LOC18106448

Protein translocation > endoplasmic reticulum > co-translational insertion system > accessory component TPR7 (2):
- LOC18098010 (outer envelope protein 61)
- LOC7474918 (outer envelope protein 61)
